Organism: Ananas comosus
Source: MapMan bin assignment (PLAZA 5.0)

Genes assigned to this bin (1):
- Aco010347

MapMan bin: DNA damage response > base excision repair (BER) > uracil repair DNA glycosylase (UNG)
Identifier: 14.5.9
Parent bin: DNA damage response > base excision repair (BER)
